L-arginine biosynthesis in Corynebacterium haematomassiliense

Class: Amino-acid biosynthesis. Proteins placed by automatic annotation (unreviewed entries).

Sub-pathway: N(2)-acetyl-L-ornithine from L-glutamate
Step 1 of 4: amino-acid N-acetyltransferase (EC 2.3.1.1); glutamate N-acetyltransferase (EC 2.3.1.35). Genes: argJ (H0193_02185, A0A7W2I333)
  L-glutamate + acetyl-CoA = N-acetyl-L-glutamate + CoA + H(+) [RHEA:24292]
  N(2)-acetyl-L-ornithine + L-glutamate = N-acetyl-L-glutamate + L-ornithine [RHEA:15349]
Step 2 of 4: acetylglutamate kinase (EC 2.7.2.8). Genes: argB (H0193_02190, A0A7W2E9N1)
  N-acetyl-L-glutamate + ATP = N-acetyl-L-glutamyl 5-phosphate + ADP [RHEA:14629]
Step 4 of 4: acetylornithine transaminase (EC 2.6.1.11). Genes: argD (H0193_02195, A0A7W2E9M9)
  N(2)-acetyl-L-ornithine + 2-oxoglutarate = N-acetyl-L-glutamate 5-semialdehyde + L-glutamate [RHEA:18049]

Sub-pathway: carbamoyl phosphate from bicarbonate
Step 1 of 1: carbamoyl-phosphate synthase (glutamine-hydrolyzing) (EC 6.3.5.5); carbamoyl-phosphate synthase (ammonia) (EC 6.3.4.16). Genes: carB (H0193_03055, A0A7W2E9Z4)
  hydrogencarbonate + L-glutamine + 2 ATP + H2O = carbamoyl phosphate + L-glutamate + 2 ADP + phosphate + 2 H(+) [RHEA:18633]
  hydrogencarbonate + NH4(+) + 2 ATP = carbamoyl phosphate + 2 ADP + phosphate + 2 H(+) [RHEA:18029]

Sub-pathway: L-arginine from L-ornithine and carbamoyl phosphate
Step 2 of 3: argininosuccinate synthase (EC 6.3.4.5). Genes: argG (H0193_02210, A0A7W2E9J0)
  L-citrulline + L-aspartate + ATP = 2-(N(omega)-L-arginino)succinate + AMP + diphosphate + H(+) [RHEA:10932]
Step 3 of 3: argininosuccinate lyase (EC 4.3.2.1). Genes: argH (H0193_02215, A0A7W2E9T1)
  2-(N(omega)-L-arginino)succinate = fumarate + L-arginine [RHEA:24020]

Not placed at a step:
Other members. Genes: argR (H0193_02205, A0A7W2E9T2)
